TCA cycle in Pontimonas salivibrio CL-TW6

Genome GCF_002950575.1 (Actinomycetota); 11 of 16 orthologous groups present.

- GltA, Citrate synthase (COG0372; EC 2.3.3.16): C3B54_RS07655 (WP_245867902.1, 433 aa)
- AcnA, Aconitase A (COG1048; EC 4.2.1.3): C3B54_RS04655 (WP_104913459.1, 896 aa)
- Icd, Isocitrate dehydrogenase (COG0538; EC 1.1.1.42): C3B54_RS01865 (WP_104912997.1, 404 aa)
- LeuB, Isocitrate dehydrogenase (COG0473; EC 1.1.1.42): C3B54_RS06290 (WP_104913736.1, 363 aa), C3B54_RS07680 (WP_104913971.1, 346 aa)
- SucA, 2-oxoglutarate dehydrogenase complex, dehydrogenase (E1) component (COG0567; EC 1.2.4.2): C3B54_RS07180 (WP_104914334.1, 1271 aa)
- SucD, Succinyl-CoA synthetase, alpha subunit (COG0074; EC 6.2.1.5): C3B54_RS01840 (WP_104912993.1, 295 aa)
- SucC, Succinyl-CoA synthetase, beta subunit (COG0045; EC 6.2.1.5): C3B54_RS01835 (WP_104912992.1, 387 aa)
- SdhA, Succinate dehydrogenase, flavoprotein subunit (COG1053; EC 1.3.5.1): C3B54_RS06330 (WP_158665572.1, 494 aa), C3B54_RS08210 (WP_104914066.1, 615 aa)
- SdhB/FrdB, Succinate dehydrogenase, Fe-S protein subunit (COG0479; EC 1.3.5.1): C3B54_RS08215 (WP_104914067.1, 259 aa)
- FumC, Fumarase hydratase, class II (COG0114; EC 4.2.1.2): C3B54_RS02650 (WP_104913122.1, 467 aa)
- Mdh, Malate dehydrogenase (COG0039; EC 1.1.1.37): C3B54_RS05695 (WP_104913641.1, 316 aa)
Not found in this genome: AcnB (COG1049), IcdM (COG2838), TtdA (COG1951), FumA (COG1838), AllD (COG2055)
